RNA processing > organelle machinery > RNA modification > C-to-U RNA editing > PPR-type RNA editing factor activities > RNA editing factor (COD1)
Trochodendron aralioides, MapMan bin assignment (PLAZA 5.0)

Identifier: 16.11.3.3.4.63
Parent bin: RNA processing > organelle machinery > RNA modification > C-to-U RNA editing > PPR-type RNA editing factor activities

Genes assigned to this bin (1):
- TAR362G1136
